Phenylalanine, tyrosine and tryptophan biosynthesis - Peptacetobacter hiranonis
KEGG pathway phx00400
Organism: Peptacetobacter hiranonis (Prokaryotes > Bacteria > Clostridia > Peptacetobacter)
Projected from a reference pathway through KEGG orthologs, so not all of it need apply to this organism.
Class: Metabolism > Amino acid metabolism

[Shikimate pathway, phosphoenolpyruvate + erythrose-4P => chorismate (module M00022, complete in this genome)]
Step 1: Phosphoenolpyruvate + D-Erythrose 4-phosphate => 2-Dehydro-3-deoxy-D-arabino-heptonate 7-phosphate. Phosphoenolpyruvate + D-Erythrose 4-phosphate + H2O <=> 2-Dehydro-3-deoxy-D-arabino-heptonate 7-phosphate + Orthophosphate (R01826, EC 2.5.1.54). Catalysed by 3-deoxy-7-phosphoheptulonate synthase: aroF (KGNDJEFE_01711).
Step 2: 2-Dehydro-3-deoxy-D-arabino-heptonate 7-phosphate => 3-Dehydroquinate. 2-Dehydro-3-deoxy-D-arabino-heptonate 7-phosphate <=> 3-Dehydroquinate + Orthophosphate (R03083, EC 4.2.3.4). Catalysed by 3-dehydroquinate synthase: aroB (KGNDJEFE_00796).
Step 3: 3-Dehydroquinate <=> 3-Dehydroshikimate. 3-Dehydroquinate <=> 3-Dehydroshikimate + H2O (R03084, EC 4.2.1.10). Catalysed by 3-dehydroquinate dehydratase I: aroD (KGNDJEFE_00431).
Step 4: 3-Dehydroshikimate <=> Shikimate. Shikimate + NADP+ <=> 3-Dehydroshikimate + NADPH + H+ (R02413, EC 1.1.1.25). Catalysed by shikimate dehydrogenase: aroE_2 (KGNDJEFE_00943).
Step 5: Shikimate => Shikimate 3-phosphate. ATP + Shikimate <=> ADP + Shikimate 3-phosphate (R02412, EC 2.7.1.71). Catalysed by shikimate kinase: aroK (KGNDJEFE_00284).
Step 6: Shikimate 3-phosphate <=> 5-O-(1-Carboxyvinyl)-3-phosphoshikimate. Phosphoenolpyruvate + Shikimate 3-phosphate <=> Orthophosphate + 5-O-(1-Carboxyvinyl)-3-phosphoshikimate (R03460, EC 2.5.1.19). Catalysed by 3-phosphoshikimate 1-carboxyvinyltransferase: aroA (KGNDJEFE_01222).
Step 7: 5-O-(1-Carboxyvinyl)-3-phosphoshikimate => Chorismate. 5-O-(1-Carboxyvinyl)-3-phosphoshikimate <=> Chorismate + Orthophosphate (R01714, EC 4.2.3.5). Catalysed by chorismate synthase: aroC (KGNDJEFE_01221).

[Further reactions]
Chorismate <=> Prephenate (R01715, EC 5.4.99.5). Catalysed by chorismate mutase: tyrA (KGNDJEFE_01220).
Phenylpyruvate <=> L-Phenylalanine. L-Phenylalanine + 2-Oxoglutarate <=> Phenylpyruvate + L-Glutamate (R00694, EC 2.6.1.1). Catalysed by aspartate aminotransferase: KGNDJEFE_01469, KGNDJEFE_02351.
3-(4-Hydroxyphenyl)pyruvate <=> L-Tyrosine. L-Tyrosine + 2-Oxoglutarate <=> 3-(4-Hydroxyphenyl)pyruvate + L-Glutamate (R00734, EC 2.6.1.1). Catalysed by aspartate aminotransferase: KGNDJEFE_01469, KGNDJEFE_02351.

[Modules complete in this genome]
Shikimate pathway, phosphoenolpyruvate + erythrose-4P => chorismate (M00022)
